A KEGG organism pathway
Organism: Azospirillum ramasamyi (Prokaryotes > Bacteria > Alphaproteobacteria > Azospirillum)
Projected from a reference pathway through KEGG orthologs, so not all of it need apply to this organism.

## Reaction sequence 1
1. Pyruvate + Thiamin diphosphate => 2-(alpha-Hydroxyethyl)thiamine diphosphate. Pyruvate + Thiamin diphosphate <=> 2-(alpha-Hydroxyethyl)thiamine diphosphate + CO2 (R00014, EC 1.2.4.1). Catalysed by pyruvate dehydrogenase E1 component subunit alpha: pdhA (DM194_04720); pyruvate dehydrogenase E1 component subunit beta: DM194_04715; pyruvate dehydrogenase E1 component: DM194_14450.
2. 2-(alpha-Hydroxyethyl)thiamine diphosphate + Enzyme N6-(lipoyl)lysine <=> [Dihydrolipoyllysine-residue acetyltransferase] S-acetyldihydrolipoyllysine + Thiamin diphosphate (R03270, EC 1.2.4.1). Catalysed by pyruvate dehydrogenase E1 component subunit alpha: pdhA; pyruvate dehydrogenase E1 component subunit beta: DM194_04715; pyruvate dehydrogenase E1 component: DM194_14450.
3. [Dihydrolipoyllysine-residue acetyltransferase] S-acetyldihydrolipoyllysine => Acetyl-CoA + Enzyme N6-(dihydrolipoyl)lysine. Acetyl-CoA + Enzyme N6-(dihydrolipoyl)lysine <=> CoA + [Dihydrolipoyllysine-residue acetyltransferase] S-acetyldihydrolipoyllysine (R02569, EC 2.3.1.12). Catalysed by pyruvate dehydrogenase E2 component (dihydrolipoyllysine-residue acetyltransferase): DM194_02695, DM194_04710.
* Alternative to steps 1-3: Pyruvate => Acetyl-CoA. Pyruvate + CoA + NAD+ <=> Acetyl-CoA + CO2 + NADH + H+ (R00209, EC 1.2.1.104). Catalysed by pyruvate dehydrogenase E1 component subunit alpha: pdhA; pyruvate dehydrogenase E1 component subunit beta: DM194_04715; pyruvate dehydrogenase E1 component: DM194_14450; dihydrolipoyl dehydrogenase: DM194_09810, lpdA (DM194_04700); pyruvate dehydrogenase E2 component (dihydrolipoyllysine-residue acetyltransferase): DM194_02695, DM194_04710. Alternatively: 2 Reduced ferredoxin + Acetyl-CoA + CO2 + 2 H+ <=> 2 Oxidized ferredoxin + Pyruvate + CoA (R01196, EC 1.2.7.1). Catalysed by pyruvate-ferredoxin/flavodoxin oxidoreductase: nifJ (DM194_17500). Alternatively: Pyruvate + CoA + Oxidized flavodoxin <=> Acetyl-CoA + CO2 + Reduced flavodoxin (R10866, EC 1.2.8.1). Catalysed by pyruvate-ferredoxin/flavodoxin oxidoreductase: nifJ.
4. Enzyme N6-(dihydrolipoyl)lysine <=> Enzyme N6-(lipoyl)lysine. Enzyme N6-(dihydrolipoyl)lysine + NAD+ <=> Enzyme N6-(lipoyl)lysine + NADH + H+ (R07618, EC 1.8.1.4). Catalysed by dihydrolipoyl dehydrogenase: DM194_09810, lpdA.

## Reaction sequence 2
1. Octanoyl-[acp] => [Lipoyl-carrier protein E2]-N6-octanoyl-L-lysine. Octanoyl-[acp] + Lipoyl-carrier protein E2 <=> [Lipoyl-carrier protein E2]-N6-octanoyl-L-lysine + Acyl-carrier protein (R12427, EC 2.3.1.181). Catalysed by lipoyl(octanoyl) transferase: DM194_00805.
2. [Lipoyl-carrier protein E2]-N6-octanoyl-L-lysine => Enzyme N6-(dihydrolipoyl)lysine. [Lipoyl-carrier protein E2]-N6-octanoyl-L-lysine + [Fe-S] cluster scaffold protein carrying a [4Fe-4S]2+ cluster + 2 S-Adenosyl-L-methionine + 2 Reduced [2Fe-2S] ferredoxin + 8 H+ <=> Enzyme N6-(dihydrolipoyl)lysine + [Fe-S] cluster scaffold protein + 2 Hydrogen sulfide + 4 Fe2+ + 2 L-Methionine + 2 5'-Deoxyadenosine + 2 Oxidized [2Fe-2S] ferredoxin (R12423, EC 2.8.1.8). Catalysed by lipoyl synthase: lipA (DM194_02685), lipA (DM194_04690).
3. From the substrate of step 1: Octanoyl-[acp] => [Glycine cleavage system H]-N6-octanoyl-L-lysine. Octanoyl-[acp] + Glycine cleavage system H <=> [Glycine cleavage system H]-N6-octanoyl-L-lysine + Acyl-carrier protein (R12428, EC 2.3.1.181). Catalysed by lipoyl(octanoyl) transferase: DM194_00805.
4. [Glycine cleavage system H]-N6-octanoyl-L-lysine => Dihydrolipoylprotein. [Glycine cleavage system H]-N6-octanoyl-L-lysine + [Fe-S] cluster scaffold protein carrying a [4Fe-4S]2+ cluster + 2 S-Adenosyl-L-methionine + 2 Reduced [2Fe-2S] ferredoxin + 8 H+ <=> Dihydrolipoylprotein + [Fe-S] cluster scaffold protein + 2 Hydrogen sulfide + 4 Fe2+ + 2 L-Methionine + 2 5'-Deoxyadenosine + 2 Oxidized [2Fe-2S] ferredoxin (R12424, EC 2.8.1.8). Catalysed by lipoyl synthase: lipA.

## Reaction sequence 3
1. Glycine + Lipoylprotein <=> [Protein]-S8-aminomethyldihydrolipoyllysine + CO2 (R03425, EC 1.4.4.2). Catalysed by glycine cleavage system P protein (glycine dehydrogenase) subunit 1: DM194_05045; glycine cleavage system P protein (glycine dehydrogenase) subunit 2: DM194_05040.
2. [Protein]-S8-aminomethyldihydrolipoyllysine + Tetrahydrofolate <=> Dihydrolipoylprotein + 5,10-Methylenetetrahydrofolate + Ammonia (R04125, EC 2.1.2.10). Catalysed by glycine cleavage system T protein (aminomethyltransferase): DM194_05055.
3. Dihydrolipoylprotein <=> Lipoylprotein. Dihydrolipoylprotein + NAD+ <=> Lipoylprotein + NADH + H+ (R03815, EC 1.8.1.4). Catalysed by dihydrolipoyl dehydrogenase: DM194_09810, lpdA.
4. From the substrate of step 2: Glycine + Tetrahydrofolate => Ammonia + 5,10-Methylenetetrahydrofolate. Glycine + Tetrahydrofolate + NAD+ <=> 5,10-Methylenetetrahydrofolate + Ammonia + CO2 + NADH + H+ (R01221, EC 1.4.1.27). Catalysed by glycine cleavage system P protein (glycine dehydrogenase) subunit 1: DM194_05045; glycine cleavage system P protein (glycine dehydrogenase) subunit 2: DM194_05040; dihydrolipoyl dehydrogenase: DM194_09810, lpdA; glycine cleavage system T protein (aminomethyltransferase): DM194_05055; glycine cleavage system H protein: gcvH (DM194_05050).

## Further reactions
* 2-Oxoglutarate + Thiamin diphosphate => 3-Carboxy-1-hydroxypropyl-ThPP. 2-Oxoglutarate + Thiamin diphosphate <=> 3-Carboxy-1-hydroxypropyl-ThPP + CO2 (R00621, EC 1.2.4.2). Catalysed by 2-oxoglutarate dehydrogenase E1 component: sucA (DM194_00570), sucA (DM194_21405).
* 3-Carboxy-1-hydroxypropyl-ThPP + Enzyme N6-(lipoyl)lysine <=> [Dihydrolipoyllysine-residue succinyltransferase] S-succinyldihydrolipoyllysine + Thiamin diphosphate (R03316, EC 1.2.4.2). Catalysed by 2-oxoglutarate dehydrogenase E1 component: sucA.
* [Dihydrolipoyllysine-residue succinyltransferase] S-glutaryldihydrolipoyllysine => Enzyme N6-(dihydrolipoyl)lysine + Glutaryl-CoA. Glutaryl-CoA + Enzyme N6-(dihydrolipoyl)lysine <=> CoA + [Dihydrolipoyllysine-residue succinyltransferase] S-glutaryldihydrolipoyllysine (R02571, EC 2.3.1.61). Catalysed by 2-oxoglutarate dehydrogenase E2 component (dihydrolipoamide succinyltransferase): DM194_00565.
* [Dihydrolipoyllysine-residue succinyltransferase] S-succinyldihydrolipoyllysine => Succinyl-CoA + Enzyme N6-(dihydrolipoyl)lysine. Succinyl-CoA + Enzyme N6-(dihydrolipoyl)lysine <=> CoA + [Dihydrolipoyllysine-residue succinyltransferase] S-succinyldihydrolipoyllysine (R02570, EC 2.3.1.61). Catalysed by 2-oxoglutarate dehydrogenase E2 component (dihydrolipoamide succinyltransferase): DM194_00565.

This pathway is Lipoic acid metabolism - Azospirillum ramasamyi.
KEGG pathway azm00785
Class: Metabolism > Metabolism of cofactors and vitamins

## Modules complete in this genome
* Glycine cleavage system (M00621)
* Pyruvate oxidation, pyruvate => acetyl-CoA (M00307)
* Lipoic acid biosynthesis, plants and bacteria, octanoyl-ACP => dihydrolipoyl-E2/H (M00881)
